AGORA2 Blautia luti ERR2221098: Exchange/demand reaction
Organism: Blautia luti ERR2221098
123 reactions and 125 genes.

reaction | equation | compartment | EC | gene rule | PMID
Demand for ATP, Cytosolic | ATP + H2O → ADP + H+ + phosphate | cytosol | - | - | -
DNA replication | → DNA replication | cytosol | - | unknown gene and ERR2221098.contigs.RAST.CDS.3419 and ERR2221098.contigs.RAST.CDS.1918 and unknown gene and ERR2221098.contigs.RAST.CDS.2273 and ERR2221098.contigs.RAST.CDS.2253 and ERR2221098.contigs.RAST.CDS.3139 and (ERR2221098.contigs.RAST.CDS.319 or ERR2221098.contigs.RAST.CDS.3793 or ERR2221098.contigs.RAST.CDS.4096 or ERR2221098.contigs.RAST.CDS.345 or ERR2221098.contigs.RAST.CDS.2841) and (ERR2221098.contigs.RAST.CDS.2278 or ERR2221098.contigs.RAST.CDS.670) and (ERR2221098.contigs.RAST.CDS.1609 or ERR2221098.contigs.RAST.CDS.2083 or ERR2221098.contigs.RAST.CDS.580 or ERR2221098.contigs.RAST.CDS.283 or ERR2221098.contigs.RAST.CDS.2609) and (ERR2221098.contigs.RAST.CDS.2580 or ERR2221098.contigs.RAST.CDS.288 or ERR2221098.contigs.RAST.CDS.293 or ERR2221098.contigs.RAST.CDS.3578 or ERR2221098.contigs.RAST.CDS.584 or ERR2221098.contigs.RAST.CDS.1455 or ERR2221098.contigs.RAST.CDS.2117) and ERR2221098.contigs.RAST.CDS.1919 and (ERR2221098.contigs.RAST.CDS.894 or ERR2221098.contigs.RAST.CDS.3228 or ERR2221098.contigs.RAST.CDS.2564) and ERR2221098.contigs.RAST.CDS.480 and (ERR2221098.contigs.RAST.CDS.669 or ERR2221098.contigs.RAST.CDS.2277) and ERR2221098.contigs.RAST.CDS.964 and ERR2221098.contigs.RAST.CDS.2091 and unknown gene and ERR2221098.contigs.RAST.CDS.951 and ERR2221098.contigs.RAST.CDS.2252 and ERR2221098.contigs.RAST.CDS.173 and ERR2221098.contigs.RAST.CDS.770 and unknown gene | -
Protein biosynthesis | → Protein biosynthesis | cytosol | - | ERR2221098.contigs.RAST.CDS.3382 and ERR2221098.contigs.RAST.CDS.1560 and ERR2221098.contigs.RAST.CDS.2966 and ERR2221098.contigs.RAST.CDS.2979 and ERR2221098.contigs.RAST.CDS.634 and ERR2221098.contigs.RAST.CDS.649 and ERR2221098.contigs.RAST.CDS.3268 and ERR2221098.contigs.RAST.CDS.2968 and ERR2221098.contigs.RAST.CDS.1118 and ERR2221098.contigs.RAST.CDS.3845 and ERR2221098.contigs.RAST.CDS.3149 and ERR2221098.contigs.RAST.CDS.2251 and ERR2221098.contigs.RAST.CDS.2233 and (ERR2221098.contigs.RAST.CDS.3603 or ERR2221098.contigs.RAST.CDS.523) and ERR2221098.contigs.RAST.CDS.2967 and ERR2221098.contigs.RAST.CDS.2988 and ERR2221098.contigs.RAST.CDS.2974 and ERR2221098.contigs.RAST.CDS.2837 and ERR2221098.contigs.RAST.CDS.400 and ERR2221098.contigs.RAST.CDS.3387 and ERR2221098.contigs.RAST.CDS.3622 and unknown gene and ERR2221098.contigs.RAST.CDS.525 and ERR2221098.contigs.RAST.CDS.2977 and ERR2221098.contigs.RAST.CDS.1037 and unknown gene and ERR2221098.contigs.RAST.CDS.2982 and ERR2221098.contigs.RAST.CDS.2975 and ERR2221098.contigs.RAST.CDS.1942 and ERR2221098.contigs.RAST.CDS.2842 and ERR2221098.contigs.RAST.CDS.3834 and ERR2221098.contigs.RAST.CDS.1925 and ERR2221098.contigs.RAST.CDS.4031 and ERR2221098.contigs.RAST.CDS.2983 and ERR2221098.contigs.RAST.CDS.3421 and ERR2221098.contigs.RAST.CDS.648 and ERR2221098.contigs.RAST.CDS.2993 and ERR2221098.contigs.RAST.CDS.3192 and ERR2221098.contigs.RAST.CDS.2992 and ERR2221098.contigs.RAST.CDS.524 and ERR2221098.contigs.RAST.CDS.2965 and ERR2221098.contigs.RAST.CDS.2172 and ERR2221098.contigs.RAST.CDS.3841 and ERR2221098.contigs.RAST.CDS.968 and ERR2221098.contigs.RAST.CDS.2984 and unknown gene and ERR2221098.contigs.RAST.CDS.3613 and ERR2221098.contigs.RAST.CDS.3134 and ERR2221098.contigs.RAST.CDS.2976 and ERR2221098.contigs.RAST.CDS.231 and ERR2221098.contigs.RAST.CDS.174 and ERR2221098.contigs.RAST.CDS.1926 and ERR2221098.contigs.RAST.CDS.2981 and ERR2221098.contigs.RAST.CDS.2986 and ERR2221098.contigs.RAST.CDS.2991 and ERR2221098.contigs.RAST.CDS.2990 and ERR2221098.contigs.RAST.CDS.3602 and ERR2221098.contigs.RAST.CDS.526 and ERR2221098.contigs.RAST.CDS.2840 and ERR2221098.contigs.RAST.CDS.1039 and ERR2221098.contigs.RAST.CDS.2980 and ERR2221098.contigs.RAST.CDS.2987 and ERR2221098.contigs.RAST.CDS.4032 and ERR2221098.contigs.RAST.CDS.4038 and ERR2221098.contigs.RAST.CDS.2490 and ERR2221098.contigs.RAST.CDS.1559 and ERR2221098.contigs.RAST.CDS.2963 and ERR2221098.contigs.RAST.CDS.2565 and ERR2221098.contigs.RAST.CDS.2989 and ERR2221098.contigs.RAST.CDS.2978 and ERR2221098.contigs.RAST.CDS.2973 and ERR2221098.contigs.RAST.CDS.633 and ERR2221098.contigs.RAST.CDS.680 and ERR2221098.contigs.RAST.CDS.3193 and ERR2221098.contigs.RAST.CDS.1924 and (ERR2221098.contigs.RAST.CDS.1422 or ERR2221098.contigs.RAST.CDS.1412 or ERR2221098.contigs.RAST.CDS.871 or ERR2221098.contigs.RAST.CDS.3674 or ERR2221098.contigs.RAST.CDS.1597) and ERR2221098.contigs.RAST.CDS.2985 | -
RNA transcription | → RNA transcription | cytosol | - | ERR2221098.contigs.RAST.CDS.3140 and ERR2221098.contigs.RAST.CDS.2250 and unknown gene and ERR2221098.contigs.RAST.CDS.637 and ERR2221098.contigs.RAST.CDS.2814 and ERR2221098.contigs.RAST.CDS.3131 and ERR2221098.contigs.RAST.CDS.636 and unknown gene and ERR2221098.contigs.RAST.CDS.672 and unknown genes and ERR2221098.contigs.RAST.CDS.292 and ERR2221098.contigs.RAST.CDS.2964 | -
Boundary reactions, cytosol, leaves the system: 4-Hydroxy-benzyl alcohol; 5-deoxyribose; Biotin.
Boundary reactions, cytosol, both ways: 4,5-dihydroxy-2,3-pentanedione; Produced biomass; Peptidoglycan polymer (n-1 subunits).
Boundary reactions, extracellular space, both ways: meso-2,6-Diaminoheptanedioate; Acetate; Acetaldehyde; N-acetyl-D-glucosamine; Adenosylcobalamin; L-alanine; L-alanyl-L-aspartate; L-alanyl-L-glutamine; L-alanyl-L-glutamate; L-alanylglycine; L-alanyl-L-histidine; L-alanyl-L-leucine; L-alanyl-L-threonine; L-arabinose; Arabinotriose; Arbutin; Biotin; calcium(2+); Cob(I)alamin; Cob(II)alamin; Cadmium; cellobiose; L-cysteinylglycine; Citrate; Chloride; Carbon dioxide; Co2+; Cu2+; laurate; Dextrin; 2-deoxy-D-ribose; Ethanol; Fe2+; Fe3+; Folate; Formate; D-Fructose; Fumarate; D-Galactose; galactitol; D-Glucosamine; D-glucose; L-glutamine; L-glutamate; Glycyl-L-asparagine; Glycyl-L-aspartate; Glycerol 3-phosphate; Gly-Cys; Glycyl-L-glutamine; Glycyl-L-glutamate; Glycylleucine; Glycyl-L-methionine; Glycylphenylalanine; Glycylproline; Glycyl-L-tyrosine; proton; Hydrogen; Water; Hg2+; L-histidine; Hypoxanthine; L-isoleucine; potassium; D-lactate; L-lactate; Lactose; L-leucine; Maltose; D-Mannose; D-Methionine; L-methionine; L-methionyl-L-alanine; L-methionine-R-sulfoxide; L-Methionine Sulfoxide; magnesium; Mn2+; D-Mannitol; Molybdate; Menaquinone 7; Sodium; Ammonium; Nitrite; Nitrate; O2; octadecanoate (n-C18:0); Lead; L-phenylalanine; Protoheme; hydrogenphosphate; L-proline; Putrescine; Raffinose; D-ribose; Riboflavin; Salicin; D-glucitol; L-serine; Siroheme; sulfate; Spermidine; Stachyose; Succinate; Sucrose; Taurine; Trehalose; thiosulfate(2-); tetradecanoate (n-C14:0); L-tyrosine; Urea; L-valine; Xanthine; aldehydo-D-xylose; Zinc.

Genes: ERR2221098.contigs.RAST.CDS.3419, ERR2221098.contigs.RAST.CDS.1918, ERR2221098.contigs.RAST.CDS.2273, ERR2221098.contigs.RAST.CDS.2253, ERR2221098.contigs.RAST.CDS.3139, ERR2221098.contigs.RAST.CDS.319, ERR2221098.contigs.RAST.CDS.3793, ERR2221098.contigs.RAST.CDS.4096, ERR2221098.contigs.RAST.CDS.345, ERR2221098.contigs.RAST.CDS.2841, ERR2221098.contigs.RAST.CDS.2278, ERR2221098.contigs.RAST.CDS.670, ERR2221098.contigs.RAST.CDS.1609, ERR2221098.contigs.RAST.CDS.2083, ERR2221098.contigs.RAST.CDS.580, ERR2221098.contigs.RAST.CDS.283, ERR2221098.contigs.RAST.CDS.2609, ERR2221098.contigs.RAST.CDS.2580, ERR2221098.contigs.RAST.CDS.288, ERR2221098.contigs.RAST.CDS.293, ERR2221098.contigs.RAST.CDS.3578, ERR2221098.contigs.RAST.CDS.584, ERR2221098.contigs.RAST.CDS.1455, ERR2221098.contigs.RAST.CDS.2117, ERR2221098.contigs.RAST.CDS.1919, ERR2221098.contigs.RAST.CDS.894, ERR2221098.contigs.RAST.CDS.3228, ERR2221098.contigs.RAST.CDS.2564, ERR2221098.contigs.RAST.CDS.480, ERR2221098.contigs.RAST.CDS.669, ERR2221098.contigs.RAST.CDS.2277, ERR2221098.contigs.RAST.CDS.964, ERR2221098.contigs.RAST.CDS.2091, ERR2221098.contigs.RAST.CDS.951, ERR2221098.contigs.RAST.CDS.2252, ERR2221098.contigs.RAST.CDS.173, ERR2221098.contigs.RAST.CDS.770, ERR2221098.contigs.RAST.CDS.3382, ERR2221098.contigs.RAST.CDS.1560, ERR2221098.contigs.RAST.CDS.2966, ERR2221098.contigs.RAST.CDS.2979, ERR2221098.contigs.RAST.CDS.634, ERR2221098.contigs.RAST.CDS.649, ERR2221098.contigs.RAST.CDS.3268, ERR2221098.contigs.RAST.CDS.2968, ERR2221098.contigs.RAST.CDS.1118, ERR2221098.contigs.RAST.CDS.3845, ERR2221098.contigs.RAST.CDS.3149, ERR2221098.contigs.RAST.CDS.2251, ERR2221098.contigs.RAST.CDS.2233, ERR2221098.contigs.RAST.CDS.3603, ERR2221098.contigs.RAST.CDS.523, ERR2221098.contigs.RAST.CDS.2967, ERR2221098.contigs.RAST.CDS.2988, ERR2221098.contigs.RAST.CDS.2974, ERR2221098.contigs.RAST.CDS.2837, ERR2221098.contigs.RAST.CDS.400, ERR2221098.contigs.RAST.CDS.3387, ERR2221098.contigs.RAST.CDS.3622, ERR2221098.contigs.RAST.CDS.525, ERR2221098.contigs.RAST.CDS.2977, ERR2221098.contigs.RAST.CDS.1037, ERR2221098.contigs.RAST.CDS.2982, ERR2221098.contigs.RAST.CDS.2975, ERR2221098.contigs.RAST.CDS.1942, ERR2221098.contigs.RAST.CDS.2842, ERR2221098.contigs.RAST.CDS.3834, ERR2221098.contigs.RAST.CDS.1925, ERR2221098.contigs.RAST.CDS.4031, ERR2221098.contigs.RAST.CDS.2983, ERR2221098.contigs.RAST.CDS.3421, ERR2221098.contigs.RAST.CDS.648, ERR2221098.contigs.RAST.CDS.2993, ERR2221098.contigs.RAST.CDS.3192, ERR2221098.contigs.RAST.CDS.2992, ERR2221098.contigs.RAST.CDS.524, ERR2221098.contigs.RAST.CDS.2965, ERR2221098.contigs.RAST.CDS.2172, ERR2221098.contigs.RAST.CDS.3841, ERR2221098.contigs.RAST.CDS.968, ERR2221098.contigs.RAST.CDS.2984, ERR2221098.contigs.RAST.CDS.3613, ERR2221098.contigs.RAST.CDS.3134, ERR2221098.contigs.RAST.CDS.2976, ERR2221098.contigs.RAST.CDS.231, ERR2221098.contigs.RAST.CDS.174, ERR2221098.contigs.RAST.CDS.1926, ERR2221098.contigs.RAST.CDS.2981, ERR2221098.contigs.RAST.CDS.2986, ERR2221098.contigs.RAST.CDS.2991, ERR2221098.contigs.RAST.CDS.2990, ERR2221098.contigs.RAST.CDS.3602, ERR2221098.contigs.RAST.CDS.526, ERR2221098.contigs.RAST.CDS.2840, ERR2221098.contigs.RAST.CDS.1039, ERR2221098.contigs.RAST.CDS.2980, ERR2221098.contigs.RAST.CDS.2987, ERR2221098.contigs.RAST.CDS.4032, ERR2221098.contigs.RAST.CDS.4038, ERR2221098.contigs.RAST.CDS.2490, ERR2221098.contigs.RAST.CDS.1559, ERR2221098.contigs.RAST.CDS.2963, ERR2221098.contigs.RAST.CDS.2565, ERR2221098.contigs.RAST.CDS.2989, ERR2221098.contigs.RAST.CDS.2978, ERR2221098.contigs.RAST.CDS.2973, ERR2221098.contigs.RAST.CDS.633, ERR2221098.contigs.RAST.CDS.680, ERR2221098.contigs.RAST.CDS.3193, ERR2221098.contigs.RAST.CDS.1924, ERR2221098.contigs.RAST.CDS.1422, ERR2221098.contigs.RAST.CDS.1412, ERR2221098.contigs.RAST.CDS.871, ERR2221098.contigs.RAST.CDS.3674, ERR2221098.contigs.RAST.CDS.1597, ERR2221098.contigs.RAST.CDS.2985, ERR2221098.contigs.RAST.CDS.3140, ERR2221098.contigs.RAST.CDS.2250, ERR2221098.contigs.RAST.CDS.637, ERR2221098.contigs.RAST.CDS.2814, ERR2221098.contigs.RAST.CDS.3131, ERR2221098.contigs.RAST.CDS.636, ERR2221098.contigs.RAST.CDS.672, ERR2221098.contigs.RAST.CDS.292, ERR2221098.contigs.RAST.CDS.2964